# Selenocompound metabolism - Daphnia carinata
KEGG pathway dcar00450
Organism: Daphnia carinata (Eukaryotes > Animals > other Arthropods > Crustaceans)
Projected from a reference pathway through KEGG orthologs, so not all of it need apply to this organism.
Only part of this genome's gene assignments is listed here.
Class: Metabolism > Metabolism of other amino acids

Reactions
L-Selenocysteine => L-Alanine + Hydrogen selenide. L-Selenocysteine + Reduced acceptor <=> Hydrogen selenide + L-Alanine + Acceptor (R03599, EC 4.4.1.16). Catalysed by selenocysteine lyase: 130695631.
Hydrogen selenide => Selenophosphoric acid. ATP + Hydrogen selenide + H2O <=> AMP + Selenophosphoric acid + Orthophosphate (R03595, EC 2.7.9.3). Catalysed by selenide, water dikinase: Sps1 (130700946).
O-Phosphoseryl-tRNA(Sec) + Selenophosphoric acid => L-Selenocysteinyl-tRNA(Sec). O-Phosphoseryl-tRNA(Sec) + Selenophosphoric acid + H2O <=> L-Selenocysteinyl-tRNA(Sec) + 2 Orthophosphate (R08224, EC 2.9.1.2). Catalysed by O-phospho-L-seryl-tRNASec:L-selenocysteinyl-tRNA synthase: 130689819.
Se-Methyl-L-selenocysteine => Methaneselenol. Se-Methyl-L-selenocysteine + H2O <=> Pyruvate + Ammonia + Methaneselenol (R09366, EC 4.4.1.13). Catalysed by kynurenine---oxoglutarate transaminase / cysteine-S-conjugate beta-lyase / glutamine---phenylpyruvate transaminase: Kyat (130701430).
Se-Methyl-L-selenocysteine => Methylselenopyruvate. Se-Methyl-L-selenocysteine + 4-Methylthio-2-oxobutanoic acid <=> Methylselenopyruvate + L-Methionine (R09373, EC 2.6.1.-). Catalysed by kynurenine---oxoglutarate transaminase / cysteine-S-conjugate beta-lyase / glutamine---phenylpyruvate transaminase: Kyat.
L-Selenocystathionine => Selenohomocysteine. L-Selenocystathionine + H2O <=> Selenohomocysteine + Ammonia + Pyruvate (R04941, EC 4.4.1.13). Catalysed by kynurenine---oxoglutarate transaminase / cysteine-S-conjugate beta-lyase / glutamine---phenylpyruvate transaminase: Kyat.
